# RNA degradation - Candidatus Chlamydia sanziniae
KEGG pathway csaz03018
Organism: Candidatus Chlamydia sanziniae (Prokaryotes > Bacteria > Chlamydiota > Chlamydia)
The steps and any description are KEGG's general ones. This genome's genes are matched to them by orthology.
Class: Genetic Information Processing > Folding, sorting and degradation

## Genes
* Cs308_0776: 6-phosphofructokinase 1 [K00850; EC 2.7.1.11]
* Cs308_0618: polyribonucleotide nucleotidyltransferase [K00962; EC 2.7.7.8]
* Cs308_0589: poly(A) polymerase [K00970; EC 2.7.7.19]
* Cs308_0429: enolase 1/2/3 [K01689; EC 4.2.1.11]
* Cs308_0238: transcription termination factor Rho [K03628]
* Cs308_0125: molecular chaperone DnaK [K04043]
* Cs308_0743: chaperonin GroEL [K04077; EC 5.6.1.7]
* Cs308_0126: ribonuclease R [K12573; EC 3.1.13.1]
